Metabolism and regulation (part 2 of 2)

Organism: Oryza officinalis
Source: Plant Reactome R-OOF-2744345; GO: metabolic process (GO:0008152)

Inferred computationally, by protein orthology, from the curated rice pathway; names of forms and residue numbers follow that pathway's proteins.

Genes, continued: OfLcomp54817_c0_seq2, OfLcomp54817_c0_seq3, OfLcomp54817_c0_seq4, OfLcomp54817_c0_seq5, OfLcomp548312_c0_seq1, OfLcomp55145_c0_seq1, OfLcomp551_c0_seq1, OfLcomp55235_c0_seq1, OfLcomp5525_c0_seq1, OfLcomp5533_c0_seq1, OfLcomp5533_c0_seq2, OfLcomp5533_c0_seq3, OfLcomp5533_c0_seq4, OfLcomp5533_c0_seq5, OfLcomp5533_c0_seq6, OfLcomp5533_c0_seq7, OfLcomp553_c0_seq1, OfLcomp555480_c0_seq1, OfLcomp555_c0_seq1, OfLcomp555_c1_seq1, OfLcomp555_c1_seq3, OfLcomp5584_c0_seq7, OfLcomp55919_c0_seq1, OfLcomp5611_c0_seq1, OfLcomp5611_c0_seq2, OfLcomp56215_c0_seq1, OfLcomp5630_c0_seq1, OfLcomp56398_c0_seq1, OfLcomp5639_c0_seq1, OfLcomp5642_c0_seq1, OfLcomp5655_c0_seq1, OfLcomp56633_c0_seq1, OfLcomp56710_c0_seq1, OfLcomp5673_c0_seq1, OfLcomp5688_c0_seq2, OfLcomp5688_c0_seq4, OfLcomp5746_c0_seq1, OfLcomp5746_c0_seq2, OfLcomp5746_c0_seq3, OfLcomp5746_c0_seq4, OfLcomp5748_c0_seq1, OfLcomp5768_c0_seq3, OfLcomp5769_c0_seq1, OfLcomp577_c0_seq1, OfLcomp578_c1_seq1, OfLcomp57995_c0_seq1, OfLcomp58088_c0_seq1, OfLcomp58094_c0_seq1, OfLcomp580_c0_seq1, OfLcomp580_c0_seq2, OfLcomp58133_c0_seq1, OfLcomp5815_c0_seq1, OfLcomp58200_c0_seq1, OfLcomp5820_c0_seq1, OfLcomp5820_c0_seq2, OfLcomp5824_c0_seq2, OfLcomp5824_c0_seq3, OfLcomp5824_c0_seq4, OfLcomp5833_c0_seq2, OfLcomp5833_c0_seq3, OfLcomp5833_c0_seq5, OfLcomp585366_c0_seq1, OfLcomp58574_c0_seq1, OfLcomp5863_c0_seq1, OfLcomp5881_c0_seq1, OfLcomp59008_c0_seq1, OfLcomp59057_c0_seq1, OfLcomp591_c0_seq1, OfLcomp5946_c0_seq8, OfLcomp5954_c0_seq2, OfLcomp59736_c0_seq1, OfLcomp5986_c0_seq1, OfLcomp5986_c0_seq2, OfLcomp59882_c0_seq1, OfLcomp59882_c0_seq2, OfLcomp598_c0_seq1, OfLcomp59935_c0_seq1, OfLcomp600_c0_seq1, OfLcomp600_c0_seq2, OfLcomp600_c0_seq3, OfLcomp600_c0_seq4, OfLcomp600_c0_seq5, OfLcomp600_c0_seq6, OfLcomp6025_c0_seq1, OfLcomp6039_c0_seq10, OfLcomp6039_c0_seq11, OfLcomp6039_c0_seq17, OfLcomp6039_c0_seq18, OfLcomp60485_c0_seq1, OfLcomp60485_c0_seq2, OfLcomp60633_c0_seq1, OfLcomp60636_c0_seq1, OfLcomp60685_c0_seq1, OfLcomp606_c0_seq3, OfLcomp606_c0_seq6, OfLcomp607_c0_seq1, OfLcomp607_c0_seq2, OfLcomp60889_c0_seq1, OfLcomp60889_c0_seq2, OfLcomp60942_c0_seq1, OfLcomp60_c0_seq1, OfLcomp6105_c0_seq1, OfLcomp6105_c0_seq10, OfLcomp6105_c0_seq11, OfLcomp6105_c0_seq12, OfLcomp6105_c0_seq13, OfLcomp6105_c0_seq14, OfLcomp6105_c0_seq15, OfLcomp6105_c0_seq16, OfLcomp6105_c0_seq17, OfLcomp6105_c0_seq18, OfLcomp6105_c0_seq19, OfLcomp6105_c0_seq2, OfLcomp6105_c0_seq20, OfLcomp6105_c0_seq21, OfLcomp6105_c0_seq22, OfLcomp6105_c0_seq23, OfLcomp6105_c0_seq24, OfLcomp6105_c0_seq25, OfLcomp6105_c0_seq26, OfLcomp6105_c0_seq27, OfLcomp6105_c0_seq28, OfLcomp6105_c0_seq29, OfLcomp6105_c0_seq3, OfLcomp6105_c0_seq4, OfLcomp6105_c0_seq5, OfLcomp6105_c0_seq6, OfLcomp6105_c0_seq7, OfLcomp6105_c0_seq8, OfLcomp6105_c0_seq9, OfLcomp6111_c0_seq1, OfLcomp613210_c0_seq1, OfLcomp6133_c0_seq1, OfLcomp61563_c0_seq1, OfLcomp61563_c0_seq2, OfLcomp6158_c0_seq1, OfLcomp6163_c0_seq1, OfLcomp6186_c0_seq1, OfLcomp6186_c0_seq2, OfLcomp619068_c0_seq1, OfLcomp6194_c0_seq1, OfLcomp6194_c0_seq2, OfLcomp619557_c0_seq1, OfLcomp62387_c0_seq1, OfLcomp62464_c0_seq1, OfLcomp62853_c0_seq1, OfLcomp62897_c0_seq1, OfLcomp62897_c0_seq2, OfLcomp629950_c0_seq1, OfLcomp63257_c0_seq1, OfLcomp63306_c0_seq1, OfLcomp633_c0_seq1, OfLcomp633_c0_seq2, OfLcomp6345_c0_seq8, OfLcomp6347_c0_seq1, OfLcomp6347_c0_seq2, OfLcomp6360_c0_seq1, OfLcomp6387_c0_seq1, OfLcomp639770_c0_seq1, OfLcomp6425_c0_seq1, OfLcomp6455_c0_seq1, OfLcomp646696_c0_seq1, OfLcomp6468_c0_seq2, OfLcomp646925_c0_seq1, OfLcomp6485_c0_seq1, OfLcomp6501_c0_seq1, OfLcomp6501_c0_seq2, OfLcomp650_c0_seq1, OfLcomp650_c0_seq3, OfLcomp650_c0_seq4, OfLcomp6521_c0_seq1, OfLcomp6521_c0_seq2, OfLcomp6521_c0_seq3, OfLcomp6548_c0_seq1, OfLcomp65907_c0_seq1, OfLcomp6630_c0_seq1, OfLcomp6639_c1_seq1, OfLcomp6652_c0_seq1, OfLcomp6656_c0_seq1, OfLcomp6656_c0_seq2, OfLcomp66667_c0_seq1, OfLcomp6677_c0_seq1, OfLcomp668469_c0_seq1, OfLcomp6719_c0_seq1, OfLcomp6719_c0_seq2, OfLcomp671_c0_seq1, OfLcomp671_c0_seq10, OfLcomp671_c0_seq11, OfLcomp671_c0_seq12, OfLcomp671_c0_seq2, OfLcomp671_c0_seq3, OfLcomp671_c0_seq4, OfLcomp671_c0_seq5, OfLcomp671_c0_seq6, OfLcomp671_c0_seq7, OfLcomp671_c0_seq9, OfLcomp6739_c0_seq1, OfLcomp6753_c0_seq1, OfLcomp6814_c0_seq1, OfLcomp6814_c0_seq2, OfLcomp6817_c0_seq1, OfLcomp6817_c0_seq2, OfLcomp6817_c0_seq3, OfLcomp6817_c0_seq4, OfLcomp6817_c0_seq5, OfLcomp6817_c0_seq6, OfLcomp681_c0_seq1, OfLcomp683_c0_seq4, OfLcomp68751_c0_seq1, OfLcomp6876_c0_seq1, OfLcomp68_c0_seq1, OfLcomp69042_c0_seq1, OfLcomp6930_c0_seq1, OfLcomp69423_c0_seq1, OfLcomp6958_c1_seq1, OfLcomp6966_c0_seq1, OfLcomp6966_c0_seq2, OfLcomp6975_c0_seq1, OfLcomp69781_c0_seq1, OfLcomp69781_c0_seq2, OfLcomp69781_c0_seq3, OfLcomp69781_c0_seq4, OfLcomp69781_c0_seq6, OfLcomp7039_c0_seq1, OfLcomp7039_c0_seq2, OfLcomp7039_c0_seq3, OfLcomp7043_c0_seq1, OfLcomp7043_c0_seq3, OfLcomp7043_c0_seq4, OfLcomp7043_c0_seq5, OfLcomp7043_c0_seq6, OfLcomp704_c0_seq1, OfLcomp70721_c0_seq1, OfLcomp70721_c0_seq2, OfLcomp7169_c0_seq1, OfLcomp7199_c0_seq1, OfLcomp719_c0_seq1, OfLcomp719_c0_seq2, OfLcomp719_c0_seq3, OfLcomp7203_c0_seq1, OfLcomp7203_c0_seq2, OfLcomp720_c0_seq1, OfLcomp720_c0_seq2, OfLcomp720_c0_seq3, OfLcomp720_c0_seq4, OfLcomp720_c0_seq5, OfLcomp7260_c0_seq1, OfLcomp7293_c0_seq1, OfLcomp73103_c0_seq1, OfLcomp7334_c0_seq1, OfLcomp7353_c0_seq1, OfLcomp7374_c0_seq1, OfLcomp7374_c0_seq2, OfLcomp7385_c0_seq1, OfLcomp73869_c0_seq1, OfLcomp7492_c0_seq1, OfLcomp7500_c0_seq3, OfLcomp7500_c0_seq7, OfLcomp7500_c0_seq8, OfLcomp7524_c0_seq1, OfLcomp7554_c0_seq2, OfLcomp757036_c0_seq1, OfLcomp75713_c0_seq1, OfLcomp7582_c0_seq1, OfLcomp7582_c0_seq2, OfLcomp7582_c0_seq3, OfLcomp7582_c0_seq4, OfLcomp7582_c0_seq5, OfLcomp7582_c0_seq6, OfLcomp76245_c0_seq1, OfLcomp76275_c0_seq1, OfLcomp76275_c0_seq2, OfLcomp76275_c0_seq3, OfLcomp76275_c0_seq5, OfLcomp77028_c0_seq1, OfLcomp77028_c0_seq2, OfLcomp77028_c0_seq3, OfLcomp77028_c0_seq4, OfLcomp77028_c0_seq5, OfLcomp77028_c0_seq6, OfLcomp77028_c0_seq7, OfLcomp77028_c0_seq8, OfLcomp77032_c0_seq1, OfLcomp7703_c0_seq1, OfLcomp7705_c0_seq1, OfLcomp7705_c0_seq3, OfLcomp7729_c0_seq1, OfLcomp77345_c0_seq1, OfLcomp77345_c0_seq2, OfLcomp77650_c0_seq1, OfLcomp77726_c0_seq1, OfLcomp77726_c0_seq2, OfLcomp7774_c0_seq1, OfLcomp7836_c0_seq1, OfLcomp7836_c0_seq2, OfLcomp7836_c0_seq3, OfLcomp7866_c0_seq2, OfLcomp788302_c0_seq1, OfLcomp7898_c0_seq1, OfLcomp7914_c0_seq1, OfLcomp7923_c0_seq1, OfLcomp7930_c0_seq1, OfLcomp7961_c0_seq1, OfLcomp7961_c0_seq2, OfLcomp7961_c0_seq4, OfLcomp7961_c0_seq7, OfLcomp7961_c0_seq8, OfLcomp7969_c0_seq1, OfLcomp7969_c0_seq2, OfLcomp7_c1_seq7, OfLcomp7_c1_seq8, OfLcomp8002_c0_seq1, OfLcomp800_c0_seq1, OfLcomp8029_c0_seq1, OfLcomp80515_c0_seq1, OfLcomp806_c0_seq1, OfLcomp812_c0_seq1, OfLcomp812_c0_seq2, OfLcomp812_c0_seq3, OfLcomp812_c0_seq4, OfLcomp812_c0_seq5, OfLcomp81602_c0_seq1, OfLcomp8177_c0_seq1, OfLcomp81787_c0_seq1, OfLcomp8200_c0_seq1, OfLcomp8200_c0_seq2, OfLcomp8211_c0_seq1, OfLcomp82137_c0_seq1, OfLcomp8270_c0_seq1, OfLcomp82787_c0_seq1, OfLcomp829605_c0_seq1, OfLcomp829_c0_seq1, OfLcomp83086_c0_seq2, OfLcomp83180_c0_seq1, OfLcomp83180_c0_seq2, OfLcomp83283_c0_seq1, OfLcomp8328_c0_seq1, OfLcomp8330_c0_seq1, OfLcomp8330_c0_seq2, OfLcomp8340_c0_seq1, OfLcomp8340_c0_seq2, OfLcomp8340_c0_seq3, OfLcomp8340_c0_seq4, OfLcomp8350_c0_seq3, OfLcomp8357_c0_seq1, OfLcomp8374_c0_seq1, OfLcomp8374_c0_seq2, OfLcomp83752_c0_seq1, OfLcomp83971_c0_seq1, OfLcomp841_c0_seq1, OfLcomp8427_c0_seq1, OfLcomp84585_c0_seq1, OfLcomp8458_c0_seq1, OfLcomp8495_c0_seq1, OfLcomp8495_c0_seq2, OfLcomp8495_c0_seq3, OfLcomp8508_c0_seq1, OfLcomp8537_c0_seq1, OfLcomp8537_c0_seq2, OfLcomp858_c0_seq1, OfLcomp86125_c0_seq1, OfLcomp8627_c0_seq1, OfLcomp86672_c0_seq1, OfLcomp8699_c0_seq1, OfLcomp8764_c0_seq1, OfLcomp8769_c0_seq1, OfLcomp878_c0_seq1, OfLcomp8798_c0_seq1, OfLcomp880_c1_seq1, OfLcomp8831_c0_seq1, OfLcomp88637_c0_seq1, OfLcomp8881_c0_seq1, OfLcomp8881_c0_seq2, OfLcomp8881_c0_seq4, OfLcomp8881_c0_seq5, OfLcomp88975_c0_seq1, OfLcomp890_c0_seq1, OfLcomp89129_c0_seq1, OfLcomp89325_c0_seq1, OfLcomp8932_c0_seq1, OfLcomp9006_c0_seq1, OfLcomp9006_c0_seq2, OfLcomp9014_c0_seq1, OfLcomp9014_c0_seq2, OfLcomp9056_c0_seq1, OfLcomp9087_c0_seq1, OfLcomp9087_c0_seq2, OfLcomp90_c0_seq1, OfLcomp91188_c0_seq1, OfLcomp914_c0_seq1, OfLcomp91608_c0_seq1, OfLcomp9169_c0_seq1, OfLcomp9191_c0_seq1, OfLcomp9191_c0_seq10, OfLcomp9191_c0_seq11, OfLcomp9191_c0_seq12, OfLcomp9191_c0_seq13, OfLcomp9191_c0_seq14, OfLcomp9191_c0_seq15, OfLcomp9191_c0_seq16, OfLcomp9191_c0_seq2, OfLcomp9191_c0_seq3, OfLcomp9191_c0_seq4, OfLcomp9191_c0_seq5, OfLcomp9191_c0_seq6, OfLcomp9191_c0_seq7, OfLcomp9191_c0_seq8, OfLcomp9191_c0_seq9, OfLcomp9235_c0_seq1, OfLcomp9258_c0_seq1, OfLcomp9258_c0_seq2, OfLcomp928_c0_seq1, OfLcomp9317_c0_seq1, OfLcomp93460_c0_seq1, OfLcomp93474_c0_seq1, OfLcomp9400_c0_seq1, OfLcomp9400_c0_seq2, OfLcomp9400_c0_seq3, OfLcomp9400_c0_seq4, OfLcomp9414_c0_seq1, OfLcomp9427_c0_seq3, OfLcomp9430_c0_seq5, OfLcomp9430_c0_seq6, OfLcomp9430_c0_seq7, OfLcomp9430_c0_seq8, OfLcomp9437_c0_seq1, OfLcomp94826_c0_seq1, OfLcomp94826_c0_seq2, OfLcomp95214_c0_seq1, OfLcomp9538_c0_seq4, OfLcomp95420_c0_seq1, OfLcomp95702_c0_seq1, OfLcomp958_c0_seq1, OfLcomp958_c0_seq2, OfLcomp9632_c0_seq1, OfLcomp9632_c0_seq2, OfLcomp9632_c0_seq3, OfLcomp9632_c0_seq4, OfLcomp967_c0_seq10, OfLcomp967_c0_seq9, OfLcomp9699_c0_seq1, OfLcomp9699_c0_seq2, OfLcomp9699_c0_seq3, OfLcomp9700_c0_seq3, OfLcomp9700_c0_seq4, OfLcomp9706_c0_seq1, OfLcomp9706_c0_seq2, OfLcomp9706_c0_seq3, OfLcomp9706_c0_seq4, OfLcomp9706_c0_seq5, OfLcomp9706_c0_seq6, OfLcomp9709_c0_seq3, OfLcomp9709_c0_seq4, OfLcomp9713_c0_seq1, OfLcomp9752_c0_seq1, OfLcomp9790_c0_seq1, OfLcomp98036_c0_seq1, OfLcomp981695_c0_seq1, OfLcomp9819_c0_seq1, OfLcomp98678_c0_seq1, OfLcomp9878_c0_seq1, OfLcomp9878_c0_seq2, OfLcomp9893_c0_seq2, OfLcomp989_c0_seq1, OfLcomp99060_c0_seq2, OfLcomp99360_c0_seq1, OfLcomp9947_c0_seq1, OfLcomp9947_c0_seq2, OfLcomp99603_c0_seq1, OfLcomp9_c0_seq1
Oryza sativa Japonica Group genes: CPK13, CPK5, RBOHE, RBOHF